A KEGG organism pathway
Organism: Trichophyton benhamiae (Eukaryotes > Fungi > Ascomycetes > Eurotiomycetes)
Projected from a reference pathway through KEGG orthologs, so not all of it need apply to this organism.

## Reaction sequence 1
1. Propanoyl-CoA <=> Propenoyl-CoA. Propanoyl-CoA + Oxygen <=> Propenoyl-CoA + Hydrogen peroxide (R12356, EC 1.3.3.6). Catalysed by acyl-CoA oxidase: ARB_08051.
2. Propenoyl-CoA <=> 3-Hydroxypropionyl-CoA. 3-Hydroxypropionyl-CoA <=> Propenoyl-CoA + H2O (R03045, EC 4.2.1.17, 4.2.1.-). Catalysed by enoyl-CoA hydratase: ARB_06519; multifunctional beta-oxidation protein: ARB_05825.
3. 3-Hydroxypropionyl-CoA => 3-Hydroxypropanoate. 3-Hydroxypropanoate + CoA <=> 3-Hydroxypropionyl-CoA + H2O (R03158, EC 3.1.2.4). Catalysed by 3-hydroxyisobutyryl-CoA hydrolase: ARB_03372.
4. 3-Hydroxypropanoate <=> 3-Oxopropanoate. 3-Hydroxypropanoate + NAD+ <=> 3-Oxopropanoate + NADH + H+ (R01608, EC 1.1.1.59). Catalysed by 3-hydroxyisobutyrate/3-hydroxypropionate dehydrogenase: ARB_07874.
5. 3-Oxopropanoate => Acetyl-CoA. 3-Oxopropanoate + CoA + NAD+ <=> Acetyl-CoA + CO2 + NADH + H+ (R00705, EC 1.2.1.18, 1.2.1.27). Catalysed by malonate-semialdehyde dehydrogenase (acetylating) / methylmalonate-semialdehyde dehydrogenase: ARB_00146. Alternatively: 3-Oxopropanoate + CoA + NADP+ <=> Acetyl-CoA + CO2 + NADPH + H+ (R00706, EC 1.2.1.18). Catalysed by malonate-semialdehyde dehydrogenase (acetylating) / methylmalonate-semialdehyde dehydrogenase: ARB_00146.

## Further reactions
2-Methylcitrate => (Z)-But-2-ene-1,2,3-tricarboxylate. 2-Methylcitrate <=> (Z)-But-2-ene-1,2,3-tricarboxylate + H2O (R04424, EC 4.2.1.79). Catalysed by 2-methylcitrate dehydratase: ARB_07625.
Propanoyl-CoA <=> Propionyladenylate. Propionyladenylate + CoA <=> AMP + Propanoyl-CoA (R00926, EC 6.2.1.1, 6.2.1.17). Catalysed by acetyl-CoA synthetase: ARB_02294; propionyl-CoA synthetase: ARB_07693.
Propionyladenylate <=> Propanoate. ATP + Propanoate <=> Diphosphate + Propionyladenylate (R01354, EC 6.2.1.1, 6.2.1.17). Catalysed by acetyl-CoA synthetase: ARB_02294; propionyl-CoA synthetase: ARB_07693.
Thiamin diphosphate + 2-Oxobutanoate => 2-(alpha-Hydroxypropyl)thiamine diphosphate. 2-Oxobutanoate + Thiamin diphosphate <=> 2-(alpha-Hydroxypropyl)thiamine diphosphate + CO2 (R10996, EC 1.2.4.4). Catalysed by 2-oxoisovalerate dehydrogenase E1 component subunit alpha: ARB_01968; 2-oxoisovalerate dehydrogenase E1 component subunit beta: ARB_07981.
2-(alpha-Hydroxypropyl)thiamine diphosphate + Enzyme N6-(lipoyl)lysine <=> Enzyme N6-(S-propyldihydrolipoyl)lysine + Thiamin diphosphate (R10997, EC 1.2.4.4). Catalysed by 2-oxoisovalerate dehydrogenase E1 component subunit alpha: ARB_01968; 2-oxoisovalerate dehydrogenase E1 component subunit beta: ARB_07981.
Enzyme N6-(S-propyldihydrolipoyl)lysine => Enzyme N6-(dihydrolipoyl)lysine + Propanoyl-CoA. Propanoyl-CoA + Enzyme N6-(dihydrolipoyl)lysine <=> CoA + Enzyme N6-(S-propyldihydrolipoyl)lysine (R10998, EC 2.3.1.168). Catalysed by 2-oxoisovalerate dehydrogenase E2 component (dihydrolipoyl transacylase): ARB_00416.
Propanoate <=> Propanoyl phosphate. ATP + Propanoate <=> ADP + Propanoyl phosphate (R01353, EC 2.7.2.1). Catalysed by acetate kinase: ARB_05681.
beta-Alanine <=> 3-Oxopropanoate. beta-Alanine + 2-Oxoglutarate <=> 3-Oxopropanoate + L-Glutamate (R00908, EC 2.6.1.19). Catalysed by 4-aminobutyrate aminotransferase / (S)-3-amino-2-methylpropionate transaminase: ARB_07120.
Acetyl-CoA => Malonyl-CoA. ATP + Acetyl-CoA + HCO3- <=> ADP + Orthophosphate + Malonyl-CoA (R00742, EC 6.4.1.2). Catalysed by acetyl-CoA carboxylase / biotin carboxylase 1: ARB_04930.
(S)-Methylmalonate semialdehyde => Propanoyl-CoA. (S)-Methylmalonate semialdehyde + CoA + NAD+ <=> Propanoyl-CoA + CO2 + NADH + H+ (R00935, EC 1.2.1.27). Catalysed by malonate-semialdehyde dehydrogenase (acetylating) / methylmalonate-semialdehyde dehydrogenase: ARB_00146.
Succinate <=> Succinyl-CoA. GTP + Succinate + CoA <=> GDP + Orthophosphate + Succinyl-CoA (R00432, EC 6.2.1.4). Catalysed by succinyl-CoA synthetase alpha subunit: ARB_07144, ARB_02840; succinyl-CoA synthetase beta subunit: ARB_06073.

This pathway is Propanoate metabolism - Trichophyton benhamiae.
KEGG pathway abe00640
Class: Metabolism > Carbohydrate metabolism

## Modules complete in this genome
Malonate semialdehyde pathway, propanoyl-CoA => acetyl-CoA (M00013)
